A KEGG organism pathway
Organism: Fomitiporia mediterranea (Eukaryotes > Fungi > Basidiomycetes > Agaricomycetes)
Genes are placed on KEGG's reference pathway by orthology. The organism may not use every step.

[Reaction sequence 1 (genes listed for only part of it)]
(1) D-Glucose 1-phosphate => UDP-glucose. UTP + D-Glucose 1-phosphate <=> Diphosphate + UDP-glucose (R00289, EC 2.7.7.9). Catalysed by UTP--glucose-1-phosphate uridylyltransferase: FOMMEDRAFT_156563.
(2) UDP-glucose => Amylose. UDP-glucose + Amylose <=> UDP + Amylose (R00292, EC 2.4.1.11). Catalysed by glycogen synthase: FOMMEDRAFT_112192, FOMMEDRAFT_170015; glycogenin: FOMMEDRAFT_120738, FOMMEDRAFT_89481.
(3) From the substrate of step 1: D-Glucose 1-phosphate => ADP-glucose. Reaction R00948. No gene is listed for this step.
(4) ADP-glucose => Amylose. Reaction R02421. No gene is listed for this step.
(5) Amylose <=> Starch (R02110, EC 2.4.1.18). Catalysed by 1,4-alpha-glucan branching enzyme: FOMMEDRAFT_126120.

[Reaction sequence 2]
(1) Starch => D-Glucose 1-phosphate. Starch + Orthophosphate <=> Amylose + D-Glucose 1-phosphate (R02111, EC 2.4.1.1). Catalysed by glycogen phosphorylase: FOMMEDRAFT_145672; glycogen debranching enzyme: FOMMEDRAFT_143821.
(2) D-Glucose 1-phosphate <=> D-Glucose 6-phosphate (R08639, EC 5.4.2.2). Catalysed by phosphoglucomutase: FOMMEDRAFT_127398.

[Further reactions]
  D-Glucose => D-Glucose 6-phosphate. ATP + D-Glucose <=> ADP + D-Glucose 6-phosphate (R00299, EC 2.7.1.1). Catalysed by hexokinase: FOMMEDRAFT_168547, FOMMEDRAFT_21699.
  alpha,alpha-Trehalose => D-Glucose. alpha,alpha-Trehalose + H2O <=> 2 D-Glucose (R00010, EC 3.2.1.28). Catalysed by alpha,alpha-trehalase: FOMMEDRAFT_117857, FOMMEDRAFT_131657, FOMMEDRAFT_137095.
  D-Glucose 6-phosphate <=> D-Fructose 6-phosphate (R00771, EC 5.3.1.9). Catalysed by glucose-6-phosphate isomerase: FOMMEDRAFT_26365.
  UDP-glucose + D-Glucose 6-phosphate => alpha,alpha'-Trehalose 6-phosphate. UDP-glucose + alpha-D-Glucose 6-phosphate <=> UDP + alpha,alpha'-Trehalose 6-phosphate (R02737, EC 2.4.1.15). Catalysed by trehalose 6-phosphate synthase: FOMMEDRAFT_76257; trehalose 6-phosphate synthase/phosphatase: FOMMEDRAFT_115153.
  alpha,alpha'-Trehalose 6-phosphate => alpha,alpha-Trehalose. alpha,alpha'-Trehalose 6-phosphate + H2O <=> alpha,alpha-Trehalose + Orthophosphate (R02778, EC 3.1.3.12). Catalysed by trehalose 6-phosphate synthase/phosphatase: FOMMEDRAFT_115153.
  Cellulose => Cellobiose. Cellulose + H2O <=> Cellulose + Cellobiose (R02886, EC 3.2.1.91). Catalysed by cellulose 1,4-beta-cellobiosidase: FOMMEDRAFT_136243, FOMMEDRAFT_22345; cellulose 1,4-beta-cellobiosidase: FOMMEDRAFT_109410, FOMMEDRAFT_143122.
  Cellobiose => D-Glucose. Cellobiose + H2O <=> 2 D-Glucose (R00306, EC 3.2.1.21). Catalysed by beta-glucosidase: FOMMEDRAFT_109989, FOMMEDRAFT_132120, FOMMEDRAFT_166407, FOMMEDRAFT_187156, FOMMEDRAFT_79988.
  Cellulose => Cellodextrin. Cellulose + H2O <=> Cellulose + Cellodextrin (R11307, EC 3.2.1.4). Catalysed by endoglucanase: FOMMEDRAFT_110423, FOMMEDRAFT_118222, FOMMEDRAFT_165730, FOMMEDRAFT_19081.
  Cellodextrin => Cellobiose + D-Glucose. Cellodextrin + (n-2) H2O <=> (n-2) D-Glucose + Cellobiose (R02887, EC 3.2.1.21). Catalysed by beta-glucosidase: FOMMEDRAFT_109989, FOMMEDRAFT_132120, FOMMEDRAFT_166407, FOMMEDRAFT_187156, FOMMEDRAFT_79988.
  Cellodextrin <=> Cellobiose (R11308, EC 3.2.1.4, 3.2.1.91). Catalysed by endoglucanase: FOMMEDRAFT_110423, FOMMEDRAFT_118222, FOMMEDRAFT_165730, FOMMEDRAFT_19081; cellulose 1,4-beta-cellobiosidase: FOMMEDRAFT_136243, FOMMEDRAFT_22345; cellulose 1,4-beta-cellobiosidase: FOMMEDRAFT_109410, FOMMEDRAFT_143122.
  Starch => D-Glucose. Starch + H2O <=> D-Glucose + Starch (R01790, EC 3.2.1.3). Catalysed by glucoamylase: FOMMEDRAFT_89129.
  Starch <=> Dextrin + Maltose (R02112, EC 3.2.1.1). Catalysed by alpha-amylase: FOMMEDRAFT_132925, FOMMEDRAFT_87257.
  Maltose => D-Glucose. Maltose + H2O <=> 2 D-Glucose (R00028, EC 3.2.1.20). Catalysed by alpha-glucosidase: FOMMEDRAFT_19850.
  Dextrin => D-Glucose. Dextrin + H2O <=> D-Glucose + Dextrin (R01791, EC 3.2.1.3). Catalysed by glucoamylase: FOMMEDRAFT_89129.
  Maltodextrin => Maltose. Maltodextrin + H2O <=> Maltose (R11262, EC 3.2.1.1). Catalysed by alpha-amylase: FOMMEDRAFT_132925, FOMMEDRAFT_87257.
  Sucrose => D-Glucose + D-Fructose. Sucrose + H2O <=> D-Fructose + D-Glucose (R00801, EC 3.2.1.20). Catalysed by alpha-glucosidase: FOMMEDRAFT_19850.
  D-Fructose => D-Fructose 6-phosphate. ATP + D-Fructose <=> ADP + D-Fructose 6-phosphate (R00760, EC 2.7.1.1). Catalysed by hexokinase: FOMMEDRAFT_168547, FOMMEDRAFT_21699.
  UDP-glucose => 1,3-beta-D-Glucan. UDP-glucose + 1,3-beta-D-Glucan <=> UDP + 1,3-beta-D-Glucan (R03118, EC 2.4.1.34). Catalysed by 1,3-beta-glucan synthase: FOMMEDRAFT_79513, FOMMEDRAFT_86578.
  1,3-beta-D-Glucan => D-Glucose. 1,3-beta-D-Glucan + H2O <=> D-Glucose + 1,3-beta-D-Glucan (R00308, EC 3.2.1.58). Catalysed by glucan 1,3-beta-glucosidase: FOMMEDRAFT_104034, FOMMEDRAFT_117440, FOMMEDRAFT_143134, FOMMEDRAFT_75200, FOMMEDRAFT_79245, FOMMEDRAFT_79812, FOMMEDRAFT_91041, FOMMEDRAFT_97259.
  beta-D-Glucoside => D-Glucose. beta-D-Glucoside + H2O <=> D-Glucose + ROH (R03527, EC 3.2.1.21). Catalysed by beta-glucosidase: FOMMEDRAFT_109989, FOMMEDRAFT_132120, FOMMEDRAFT_166407, FOMMEDRAFT_187156, FOMMEDRAFT_79988.

[Other genes on the map]
  FOMMEDRAFT_132897: hypothetical protein [K22337]

The pathway described above: Starch and sucrose metabolism - Fomitiporia mediterranea
KEGG pathway fme00500
Class: Metabolism > Carbohydrate metabolism

[Modules complete in this genome]
  Glycogen degradation, glycogen => glucose-6P (M00855)
  Glycogen biosynthesis, glucose-1P => glycogen/starch (M00854)
